Organism: Parablautia intestinalis. Proteins placed by automatic annotation (unreviewed entries).

Sub-pathway: dUMP from dCTP
Step 1 of 1: dCTP deaminase (dUMP-forming) (EC 3.5.4.30). Genes: dcd (D7V94_17875, A0A3A9ACR9)
  dCTP + 2 H2O = dUMP + NH4(+) + diphosphate [RHEA:19205]

Pathway: dUMP biosynthesis (pyrimidine metabolism) in Parablautia intestinalis.
